Organism: Erigeron canadensis
Source: MapMan bin assignment (PLAZA 5.0)

Genes assigned to this bin (1):
- ECA240G4319

MapMan bin: Protein biosynthesis > translation elongation > eEF2 mRNA-translocation factor activity > regulatory eEF2 diphthamide-modification > diphthamide biosynthesis protein (DPH1)
Identifier: 17.5.2.2.1
Parent bin: Protein biosynthesis > translation elongation > eEF2 mRNA-translocation factor activity > regulatory eEF2 diphthamide-modification
